Tetrahydrofolate biosynthesis in Veillonella dispar ATCC 17748

Class: Cofactor biosynthesis. Proteins placed by automatic annotation (unreviewed entries).

Sub-pathway: 2-amino-4-hydroxy-6-hydroxymethyl-7,8-dihydropteridine diphosphate from 7,8-dihydroneopterin triphosphate
Step 3 of 4: dihydroneopterin aldolase (EC 4.1.2.25). Genes: folB (VEIDISOL_01511, C4FRH3)
  7,8-dihydroneopterin = 6-hydroxymethyl-7,8-dihydropterin + glycolaldehyde [RHEA:10540]
Step 4 of 4: 2-amino-4-hydroxy-6-hydroxymethyldihydropteridine diphosphokinase (EC 2.7.6.3). Genes: folK (VEIDISOL_01512, C4FRH4)
  6-hydroxymethyl-7,8-dihydropterin + ATP = (7,8-dihydropterin-6-yl)methyl diphosphate + AMP + H(+) [RHEA:11412]

Sub-pathway: 7,8-dihydrofolate from 2-amino-4-hydroxy-6-hydroxymethyl-7,8-dihydropteridine diphosphate and 4-aminobenzoate
Step 1 of 2: dihydropteroate synthase (EC 2.5.1.15). Genes: folP (VEIDISOL_01510, C4FRH2)
  (7,8-dihydropterin-6-yl)methyl diphosphate + 4-aminobenzoate = 7,8-dihydropteroate + diphosphate [RHEA:19949]

Sub-pathway: 5,6,7,8-tetrahydrofolate from 7,8-dihydrofolate
Step 1 of 1: dihydrofolate reductase (EC 1.5.1.3). Genes: folA (VEIDISOL_00574, C4FNN3)
  (6S)-5,6,7,8-tetrahydrofolate + NADP(+) = 7,8-dihydrofolate + NADPH + H(+) [RHEA:15009]
